Organism: Vanilla planifolia
Source: MapMan bin assignment (PLAZA 5.0)

Genes assigned to this bin (1):
- HPP92_026352

MapMan bin: Amino acid metabolism > biosynthesis > glutamate family > histidine > imidazoleglycerol-phosphate dehydratase
Identifier: 4.1.1.2.6
Parent bin: Amino acid metabolism > biosynthesis > glutamate family > histidine
